Glycine, serine and threonine metabolism - Staphylococcus haemolyticus JCSC1435
KEGG pathway sha00260
Organism: Staphylococcus haemolyticus JCSC1435 (Prokaryotes > Bacteria > Bacilli > Staphylococcus)
Projected from a reference pathway through KEGG orthologs, so not all of it need apply to this organism.
Class: Metabolism > Amino acid metabolism

[Threonine biosynthesis, aspartate => homoserine => threonine (module M00018, complete in this genome)]
(1) L-Aspartate => 4-Phospho-L-aspartate. ATP + L-Aspartate <=> ADP + 4-Phospho-L-aspartate (R00480, EC 2.7.2.4). Catalysed by aspartate kinase: lysC (SH1518), unnamed protein product (SH1580).
(2) 4-Phospho-L-aspartate => L-Aspartate 4-semialdehyde. L-Aspartate 4-semialdehyde + Orthophosphate + NADP+ <=> 4-Phospho-L-aspartate + NADPH + H+ (R02291, EC 1.2.1.11). Catalysed by aspartate-semialdehyde dehydrogenase: asd (SH1517).
(3) L-Aspartate 4-semialdehyde <=> L-Homoserine. L-Homoserine + NAD+ <=> L-Aspartate 4-semialdehyde + NADH + H+ (R01773, EC 1.1.1.3). Catalysed by homoserine dehydrogenase: dhoM (SH1579). Alternatively: L-Homoserine + NADP+ <=> L-Aspartate 4-semialdehyde + NADPH + H+ (R01775, EC 1.1.1.3). Catalysed by homoserine dehydrogenase: dhoM.
(4) L-Homoserine => O-Phospho-L-homoserine. ATP + L-Homoserine <=> ADP + O-Phospho-L-homoserine (R01771, EC 2.7.1.39). Catalysed by homoserine kinase: thrB (SH1577).
(5) O-Phospho-L-homoserine => L-Threonine. O-Phospho-L-homoserine + H2O <=> L-Threonine + Orthophosphate (R01466, EC 4.2.3.1). Catalysed by threonine synthase: thrC (SH1578).

[Betaine biosynthesis, choline => betaine (module M00555, complete in this genome)]
(1) Choline => Betaine aldehyde. Choline + Acceptor <=> Betaine aldehyde + Reduced acceptor (R01025, EC 1.1.99.1). Catalysed by choline dehydrogenase: betA (SH0429).
(2) Betaine aldehyde => Betaine. Betaine aldehyde + NAD+ + H2O <=> Betaine + NADH + 2 H+ (R02565, EC 1.2.1.8). Catalysed by betaine-aldehyde dehydrogenase: gbsA (SH0428). Alternatively: Betaine aldehyde + NADP+ + H2O <=> Betaine + NADPH + 2 H+ (R02566, EC 1.2.1.8). Catalysed by betaine-aldehyde dehydrogenase: gbsA.

[Glycine cleavage system (module M00621, complete in this genome)]
(1) Glycine + Lipoylprotein <=> [Protein]-S8-aminomethyldihydrolipoyllysine + CO2 (R03425, EC 1.4.4.2). Catalysed by glycine cleavage system P protein (glycine dehydrogenase) subunit 1: SH1380; glycine cleavage system P protein (glycine dehydrogenase) subunit 2: SH1381.
(2) [Protein]-S8-aminomethyldihydrolipoyllysine + Tetrahydrofolate <=> Dihydrolipoylprotein + 5,10-Methylenetetrahydrofolate + Ammonia (R04125, EC 2.1.2.10). Catalysed by glycine cleavage system T protein (aminomethyltransferase): unnamed protein product (SH1379).
(3) Dihydrolipoylprotein => Lipoylprotein. Dihydrolipoylprotein + NAD+ <=> Lipoylprotein + NADH + H+ (R03815, EC 1.8.1.4). Catalysed by dihydrolipoyl dehydrogenase: pdhD (SH1856), SH1397, unnamed protein product (SH0223), unnamed protein product (SH0227).
(4) From the substrate of step 2: Glycine + Tetrahydrofolate => Ammonia + 5,10-Methylenetetrahydrofolate. Glycine + Tetrahydrofolate + NAD+ <=> 5,10-Methylenetetrahydrofolate + Ammonia + CO2 + NADH + H+ (R01221, EC 1.4.1.27). Catalysed by glycine cleavage system P protein (glycine dehydrogenase) subunit 1: SH1380; glycine cleavage system P protein (glycine dehydrogenase) subunit 2: SH1381; dihydrolipoyl dehydrogenase: pdhD, SH1397, unnamed protein product; glycine cleavage system T protein (aminomethyltransferase): unnamed protein product; glycine cleavage system H protein: unnamed protein product (SH2051).

[Further reactions]
* Glycine <=> L-Serine. 5,10-Methylenetetrahydrofolate + Glycine + H2O <=> Tetrahydrofolate + L-Serine (R00945, EC 2.1.2.1). Catalysed by glycine hydroxymethyltransferase: glyA (SH0922).
* L-Serine => Pyruvate. L-Serine <=> Pyruvate + Ammonia (R00220, EC 4.3.1.17, 4.3.1.19). Catalysed by L-serine dehydratase: unnamed protein product (SH0538), unnamed protein product (SH0539); threonine dehydratase: ilvA (SH0972).
* 3-Phospho-D-glycerate <=> 3-Phosphonooxypyruvate. 3-Phospho-D-glycerate + NAD+ <=> 3-Phosphonooxypyruvate + NADH + H+ (R01513, EC 1.1.1.95). Catalysed by D-3-phosphoglycerate dehydrogenase / 2-oxoglutarate reductase: serA (SH1200).
* L-Cystathionine <=> L-Cysteine. L-Cystathionine + H2O <=> L-Cysteine + Ammonia + 2-Oxobutanoate (R01001, EC 4.4.1.1). Catalysed by cystathionine gamma-lyase / homocysteine desulfhydrase: metB (SH2548).
* L-Threonine <=> Glycine. L-Threonine <=> Glycine + Acetaldehyde (R00751, EC 4.1.2.48). Catalysed by threonine aldolase: unnamed protein product (SH1592).
* Glycine <=> L-2-Amino-3-oxobutanoic acid. Acetyl-CoA + Glycine <=> CoA + L-2-Amino-3-oxobutanoic acid (R00371, EC 2.3.1.29). Catalysed by glycine C-acetyltransferase: unnamed protein product (SH2457).
* Glycine <=> L-Allothreonine. L-Allothreonine <=> Glycine + Acetaldehyde (R06171, EC 4.1.2.48). Catalysed by threonine aldolase: unnamed protein product.
* L-Threonine => 2-Oxobutanoate. L-Threonine <=> 2-Oxobutanoate + Ammonia (R00996, EC 4.3.1.19). Catalysed by threonine dehydratase: ilvA.
* L-Serine => L-Tryptophan. L-Serine + Indoleglycerol phosphate <=> L-Tryptophan + D-Glyceraldehyde 3-phosphate + H2O (R02722, EC 4.2.1.20). Catalysed by tryptophan synthase alpha chain: trpA (SH1536); tryptophan synthase beta chain: trpB (SH1537).
* D-Glycerate => 2-Phospho-D-glycerate. D-Glycerate + ATP <=> 2-Phospho-D-glycerate + ADP (R08572, EC 2.7.1.165). Catalysed by glycerate 2-kinase: unnamed protein product (SH0631), unnamed protein product (SH2149).
* 2-Phospho-D-glycerate <=> 3-Phospho-D-glycerate (R01518, EC 5.4.2.11, 5.4.2.12). Catalysed by 2,3-bisphosphoglycerate-dependent phosphoglycerate mutase: unnamed protein product (SH2595), gpmA (SH0636); 2,3-bisphosphoglycerate-independent phosphoglycerate mutase: gpmI (SH2110).

[Modules complete in this genome]
* Threonine biosynthesis, aspartate => homoserine => threonine (M00018)
* Betaine biosynthesis, choline => betaine (M00555)
* Glycine cleavage system (M00621)
